AGORA2 Myroides odoratimimus PR63039: CoA synthesis
Organism: Myroides odoratimimus PR63039
11 reactions and 9 genes.
Reactions are grouped by the subsystem they have in other AGORA2 strains.

1. 3-methyl-2-oxobutanoate hydroxymethyltransferase, EC 2.1.2.11
   3-methyl-2-oxobutanoate + H2O + 5,10-Methylenetetrahydrofolate -> 2-Dehydropantoate + 5,6,7,8-Tetrahydrofolate  (cytoplasm)
   Genes: Myroides_odoratimimus_PR63039__.RAST.CDS.2241

2. 2 dehydropantoate 2 reductase, EC 1.1.1.169
   2-Dehydropantoate + H+ + NADPH <-> NADP+ + (R)-Pantoate  (cytoplasm)
   Genes: Myroides_odoratimimus_PR63039__.RAST.CDS.3513 or Myroides_odoratimimus_PR63039__.RAST.CDS.3956

3. pantothenate synthase, EC 6.3.2.1
   beta-alanine + ATP + (R)-Pantoate -> AMP + H+ + (R)-Pantothenate + Diphosphate  (cytoplasm)
   Genes: Myroides_odoratimimus_PR63039__.RAST.CDS.1216

4. Pantothenate Kinase, EC 2.7.1.33
   ATP + (R)-Pantothenate -> D-4-Phosphopantothenate + ADP + H+  (cytoplasm)
   Genes: Myroides_odoratimimus_PR63039__.RAST.CDS.1712

5. Phosphopantothenate-Cysteine Ligase, EC 6.3.2.-, 6.3.2.5
   D-4-Phosphopantothenate + ATP + L-cysteine -> N-((R)-4-Phosphopantothenoyl)-L-cysteine + AMP + H+ + Diphosphate  (cytoplasm)
   Genes: Myroides_odoratimimus_PR63039__.RAST.CDS.291

6. Phosphopantothenoylcysteine Decarboxylase, EC 4.1.1.36
   N-((R)-4-Phosphopantothenoyl)-L-cysteine + H+ -> CO2 + Pantetheine 4-phosphate  (cytoplasm)
   Genes: Myroides_odoratimimus_PR63039__.RAST.CDS.291 and Myroides_odoratimimus_PR63039__.RAST.CDS.291

7. Phosphopantetheine Adenylyltransferase (Ec 2.7.7.3)
   ATP + H+ + Pantetheine 4-phosphate -> Dephospho-CoA + Diphosphate  (cytoplasm)
   Genes: Myroides_odoratimimus_PR63039__.RAST.CDS.1858

8. Dephospho Coenzyme A Kinase, EC 2.7.1.24
   ATP + Dephospho-CoA -> ADP + CoA + H+  (cytoplasm)
   Genes: Myroides_odoratimimus_PR63039__.RAST.CDS.2689

9. (R)-4-Phosphopantothenate:L-Cysteine Ligase Ec:6.3.2.5
   D-4-Phosphopantothenate + CTP + L-cysteine -> N-((R)-4-Phosphopantothenoyl)-L-cysteine + CMP + H+ + Diphosphate  (cytoplasm)
   Genes: Myroides_odoratimimus_PR63039__.RAST.CDS.291

10. acyl-carrier protein synthase, EC 2.7.8.7
   apoprotein + CoA -> acyl carrier protein + H+ + adenosine 3,5-bismonophosphate(4-)  (cytoplasm)

11. [acyl-carrier-protein] phosphodiesterase, EC 3.1.4.14
   acyl carrier protein + H2O -> apoprotein + H+ + Pantetheine 4-phosphate  (cytoplasm)
   Genes: Myroides_odoratimimus_PR63039__.RAST.CDS.3320